Purine metabolism in Bacillus alkalitelluris 10368
Subsystem of EMBL GEMs Bacillus alkalitelluris 10368, a genome-scale metabolic model of Bacillus alkalitelluris 10368. It holds 4 reactions and 3 genes.
The model file names no subsystems; reactions are grouped by the subsystem or pathway that their identifiers have in BiGG, VMH, KEGG or MetaCyc, so a group may be only a fragment of its pathway.

1. Allantoin transport in via proton symport
   Allantoin [extracellular space] + H+ [extracellular space] ⇌ Allantoin [cytosol] + H+ [cytosol]

2. Deoxyadenosine kinase, EC 2.7.1.76
   ATP + Deoxyadenosine → ADP + DAMP + H+  (cytosol)
   Genes: WP_088075153.1

3. Deoxyguanosine kinase, EC 2.7.1.113, 2.7.1.145, 2.7.1.74
   ATP + Deoxyguanosine → ADP + DGMP + H+  (cytosol)
   Genes: WP_088075154.1

4. Nucleoside diphosphate kinase  ATPIDP, EC 2.7.4.6
   ATP + IDP → ADP + ITP  (cytosol)
   Genes: WP_088075087.1

Genes: WP_088075153.1, WP_088075154.1, WP_088075087.1